Amino acid metabolism > biosynthesis > glutamate family > glutamate-derived amino acids > arginine > ornithine carbamoyltransferase
Erigeron canadensis, MapMan bin assignment (PLAZA 5.0)

Identifier: 4.1.1.1.2.2
Parent bin: Amino acid metabolism > biosynthesis > glutamate family > glutamate-derived amino acids > arginine

Genes assigned to this bin (1):
- ECA233G5914
